# Fatty acid degradation - Corynebacterium pseudotuberculosis Ft_2193/67
KEGG pathway cpsf00071
Organism: Corynebacterium pseudotuberculosis Ft_2193/67 (Prokaryotes > Bacteria > Actinomycetota > Corynebacterium)
The steps and any description are KEGG's general ones. This genome's genes are matched to them by orthology.
Class: Metabolism > Lipid metabolism

Reactions
  Hexadecanoic acid <=> Palmitoyl-CoA. ATP + Hexadecanoic acid + CoA <=> AMP + Palmitoyl-CoA + Diphosphate (R01280, EC 6.2.1.3). Catalysed by long-chain-fatty-acid---CoA ligase: CPTC_00407, CPTC_02125.
  Primary alcohol <=> Aldehyde. Primary alcohol + NAD+ <=> Aldehyde + NADH + H+ (R00623, EC 1.1.1.1). Catalysed by alcohol dehydrogenase, propanol-preferring: CPTC_00918.

Compounds on the reference map, across all species
CoA; Acetyl-CoA; Aldehyde; Butanoyl-CoA; Palmitoyl-CoA; Fatty acid; Primary alcohol; Acyl-carrier protein; Hexadecanoic acid; Acetoacetyl-CoA; Reduced rubredoxin; Oxidized rubredoxin; Glutarate; Hexadecanal; Glutaryl-CoA; Long-chain fatty acid; 1-Hexadecanol; Crotonoyl-CoA; (S)-3-Hydroxybutanoyl-CoA; Alkane; Lauroyl-CoA; Octanoyl-CoA; Tetradecanoyl-CoA; L-Palmitoylcarnitine; 2-trans-Dodecenoyl-CoA; omega-Hydroxy fatty acid; (R)-3-Hydroxybutanoyl-CoA; alpha-Hydroxy fatty acid; (S)-3-Hydroxyhexadecanoyl-CoA; 3-Oxopalmitoyl-CoA; (S)-3-Hydroxytetradecanoyl-CoA; 3-Oxotetradecanoyl-CoA; (S)-3-Hydroxydodecanoyl-CoA; 3-Oxododecanoyl-CoA; (S)-Hydroxydecanoyl-CoA; 3-Oxodecanoyl-CoA; (S)-3-Hydroxyoctanoyl-CoA; 3-Oxooctanoyl-CoA; (S)-Hydroxyhexanoyl-CoA; 3-Oxohexanoyl-CoA; Hexanoyl-CoA; trans-Hex-2-enoyl-CoA; trans-Hexadec-2-enoyl-CoA; trans-Tetradec-2-enoyl-CoA; Decanoyl-CoA; trans-Dec-2-enoyl-CoA; trans-Oct-2-enoyl-CoA; trans,cis-Lauro-2,6-dienoyl-CoA; cis,cis-3,6-Dodecadienoyl-CoA; Long-chain acyl-[acyl-carrier protein]

Modules complete in this genome
  beta-Oxidation, acyl-CoA synthesis (M00086)

Related pathways
  Citrate cycle (TCA cycle); Fatty acid biosynthesis; Glycerolipid metabolism; Glyoxylate and dicarboxylate metabolism; Butanoate metabolism
